# RNA biosynthesis > RNA polymerase II-dependent transcription > transcription co-activation > TFIId complex > component TAF7

Organism: Schrenkiella parvula
Source: MapMan bin assignment (PLAZA 5.0)

Genes assigned to this bin (1):
- Sp1g40960

Identifier: 15.3.4.2.5
Parent bin: RNA biosynthesis > RNA polymerase II-dependent transcription > transcription co-activation > TFIId complex
